Protoporphyrin-IX biosynthesis in Vibrio rumoiensis 1S-45

Class: Porphyrin-containing compound metabolism. Proteins placed by automatic annotation (unreviewed entries).

Sub-pathway: 5-aminolevulinate from L-glutamyl-tRNA(Glu)
Step 1 of 2: glutamyl-tRNA reductase (EC 1.2.1.70). Genes: hemA (A1QC_14840, A0A1E5E4L3)
  (S)-4-amino-5-oxopentanoate + tRNA(Glu) + NADP(+) = L-glutamyl-tRNA(Glu) + NADPH + H(+) [RHEA:12344]
Step 2 of 2: glutamate-1-semialdehyde 2,1-aminomutase (EC 5.4.3.8). Genes: hemL (A1QC_13910, A0A1E5DYD0)
  (S)-4-amino-5-oxopentanoate = 5-aminolevulinate [RHEA:14265]

Sub-pathway: coproporphyrinogen-III from 5-aminolevulinate
Step 1 of 4: porphobilinogen synthase (EC 4.2.1.24). Genes: A1QC_06730 (A0A1E5E3U7)
  2 5-aminolevulinate = porphobilinogen + 2 H2O + H(+) [RHEA:24064]
Step 2 of 4: hydroxymethylbilane synthase (EC 2.5.1.61). Genes: hemC (A1QC_10220, A0A1E5E167)
  4 porphobilinogen + H2O = hydroxymethylbilane + 4 NH4(+) [RHEA:13185]
Step 3 of 4: uroporphyrinogen-III synthase (EC 4.2.1.75). Genes: A1QC_10225 (A0A1E5E164)
  hydroxymethylbilane = uroporphyrinogen III + H2O [RHEA:18965]
Step 4 of 4: uroporphyrinogen decarboxylase (EC 4.1.1.37). Genes: hemE (A1QC_03765, A0A1E5E5T4)
  uroporphyrinogen III + 4 H(+) = coproporphyrinogen III + 4 CO2 [RHEA:19865]

Sub-pathway: protoporphyrinogen-IX from coproporphyrinogen-III (AdoMet route)
Step 1 of 1: coproporphyrinogen dehydrogenase (EC 1.3.98.3). Genes: A1QC_04050 (A0A1E5E5X3)
  coproporphyrinogen III + 2 S-adenosyl-L-methionine = protoporphyrinogen IX + 2 5'-deoxyadenosine + 2 L-methionine + 2 CO2 [RHEA:15425]

Sub-pathway: protoporphyrinogen-IX from coproporphyrinogen-III (O2 route)
Step 1 of 1: coproporphyrinogen oxidase (EC 1.3.3.3). Genes: hemF (A1QC_07105, A0A1E5E2Z8)
  coproporphyrinogen III + O2 + 2 H(+) = protoporphyrinogen IX + 2 CO2 + 2 H2O [RHEA:18257]

Sub-pathway: protoporphyrin-IX from protoporphyrinogen-IX
Step 1 of 1: protoporphyrinogen IX dehydrogenase (quinone) (EC 1.3.5.3). Genes: hemG (A1QC_10190, A0A1E5E1A3)
  protoporphyrinogen IX + 3 a menaquinone = protoporphyrin IX + 3 a menaquinol [RHEA:27409]
  protoporphyrinogen IX + 3 a quinone = protoporphyrin IX + 3 a quinol [RHEA:65032]
  protoporphyrinogen IX + 3 a ubiquinone = protoporphyrin IX + 3 a ubiquinol [RHEA:63936]
